One subsystem of EMBL GEMs Meiothermus ruber DSM 1279, a genome-scale metabolic model of Meiothermus ruber DSM 1279: 5 reactions and 4 genes.
The model file names no subsystems; reactions are grouped by the subsystem or pathway that their identifiers have in BiGG, VMH, KEGG or MetaCyc, so a group may be only a fragment of its pathway.

1. Nicotinate D-ribonucleotide synthase (ATP), EC 2.7.1.173
   ATP + Nicotinate D-ribonucleoside => ADP + H+ + Nicotinate D-ribonucleotide  (cytosol)
   Genes: WP_013015106.1

2. Nicotinamide ribonucleotide phosphohydrolase, EC 3.1.3.5
   H2O + NMN => Phosphate + N Ribosylnicotinamide C11H15N2O5  (cytosol)
   Genes: WP_013015106.1

3. Purine nucleoside phosphorylase, EC 2.4.2.1
   Phosphate + N Ribosylnicotinamide C11H15N2O5 <=> H+ + Nicotinamide + Alpha-D-Ribose 1-phosphate  (cytosol)
   Genes: WP_013013966.1 or WP_013015191.1

4. NMN synthetase, EC 2.4.2.12
   H+ + Nicotinamide + 5-Phospho-alpha-D-ribose 1-diphosphate => NMN + Diphosphate  (cytosol)
   Genes: WP_013015090.1

5. Nucleotide phosphatase, EC 2.4.2.1
   H+ + Nicotinate + Alpha-D-Ribose 1-phosphate => Phosphate + Nicotinate D-ribonucleoside  (cytosol)
   Genes: WP_013013966.1

Subsystem: NAD Metabolism